Pathway: Penicillin and cephalosporin biosynthesis - Acidipropionibacterium acidipropionici ATCC 4875
KEGG pathway pbo00311
Organism: Acidipropionibacterium acidipropionici ATCC 4875 (Prokaryotes > Bacteria > Actinomycetota > Acidipropionibacterium)
The steps and any description are KEGG's general ones. This genome's genes are matched to them by orthology.
Class: Metabolism > Biosynthesis of other secondary metabolites

Penicillins (Penams) and cephalosporins (cephems) are beta-lactam antibiotics containing 6-aminopenicillanate (6-APA) and 7-aminocephalosporanate (7-ACA) nuclei, respectively. 6-APA and 7-ACA are key intermediates for a variety of semisynthetic penicillin and cephalosporin derivatives. Penicillins are produced only by fungi, while cephalosporins (including cephamycins) are produced by fungi and bacteria. Both antibiotics are synthesized from L-2-aminoadipate, L-cysteine and L-valine through a common pathway. It starts with the condensation of these three amino acids by the non-ribosomal peptide synthetase to form the tripeptide delta-(L-2-aminoadipyl)-L-cysteinyl-D-valine (ACV). The linear ACV tripeptide is then converted to bicyclic isopenicillin N by isopenicillin N synthase, in which the beta-lactam ring is formed. Isopenicillin N is the branch point of penicillin and cephalosporin pathways.

Reactions:
- Cephalosporin C => Deacetylcephalosporin C. Cephalosporin C + H2O <=> Deacetylcephalosporin C + Acetate (R03062, EC 3.1.1.41). Catalysed by cephalosporin-C deacetylase: PACID_28550.
- Penicillin => Penicilloic acid. Penicillin + H2O <=> Penicilloic acid (R06363, EC 3.5.2.6). Catalysed by beta-lactamase class A: PACID_28620, PACID_28640.
